UDP-alpha-D-glucuronate biosynthesis in Tenacibaculum piscium

Class: Nucleotide-sugar biosynthesis. Proteins placed by automatic annotation (unreviewed entries).

Sub-pathway: UDP-alpha-D-glucuronate from UDP-alpha-D-glucose
Step 1 of 1: UDP-glucose 6-dehydrogenase (EC 1.1.1.22). Genes: udg (TNO020_180339, A0A2H1YFP7)
  UDP-alpha-D-glucose + 2 NAD(+) + H2O = UDP-alpha-D-glucuronate + 2 NADH + 3 H(+) [RHEA:23596]
